Chlorella Ohadii GEM (fayazsoleymani/c_ohadii_GEM): coenzyme A biosynthesis I (prokaryotic)
Organism: Chlorella ohadii
3 reactions and 3 genes.
The model file names no subsystems; reactions are grouped by the subsystem or pathway that their identifiers have in BiGG, VMH, KEGG or MetaCyc, so a group may be only a fragment of its pathway.

reaction | equation | compartment | EC | gene rule | PMID
phosphopantothenoylcysteine decarboxylase;4'-phosphopantothenoylcysteine decarboxylase | (R)-4'-phosphopantothenoyl-L-cysteine + H+ => CO2 + 4'-phosphopantetheine | cytoplasm | 4.1.1.36 | KAI7839067.1 | -
pantetheine-phosphate adenylyltransferase;4'-phosphopantetheine adenylyltransferase;4'-phosphopantotheine adenylyltransferase | 4'-phosphopantetheine [cytoplasm] + H+ [cytoplasm] + ATP [cytoplasm] + 0.000114351 prot_KAI7838795.1 [0] => diphosphate [cytoplasm] + 3'-dephospho-CoA [cytoplasm] | several | 2.7.7.3 | KAI7842602.1 | -
dephospho-CoA kinase | ATP + 3'-dephospho-CoA => ADP + H+ + CoA | mitochondrion | 2.7.1.24 | KAI7844500.1 | -